# Glycerophospholipid metabolism - Burkholderia thailandensis E254
KEGG pathway bthe00564
Organism: Burkholderia thailandensis E254 (Prokaryotes > Bacteria > Betaproteobacteria > Burkholderia)
Genes are placed on KEGG's reference pathway by orthology. The organism may not use every step.
Class: Metabolism > Lipid metabolism

Phosphatidylcholine (PC) biosynthesis, PE => PC (module M00091, complete in this genome)
1) Phosphatidylethanolamine => Phosphatidyl-N-methylethanolamine. S-Adenosyl-L-methionine + Phosphatidylethanolamine <=> S-Adenosyl-L-homocysteine + Phosphatidyl-N-methylethanolamine (R02056, EC 2.1.1.17). Catalysed by phosphatidylethanolamine/phosphatidyl-N-methylethanolamine N-methyltransferase: BTN_87.
2) Phosphatidyl-N-methylethanolamine => Phosphatidyl-N-dimethylethanolamine. S-Adenosyl-L-methionine + Phosphatidyl-N-methylethanolamine <=> S-Adenosyl-L-homocysteine + Phosphatidyl-N-dimethylethanolamine (R03424, EC 2.1.1.71). Catalysed by phosphatidylethanolamine/phosphatidyl-N-methylethanolamine N-methyltransferase: BTN_87.
3) Phosphatidyl-N-dimethylethanolamine => Phosphatidylcholine. S-Adenosyl-L-methionine + Phosphatidyl-N-dimethylethanolamine <=> S-Adenosyl-L-homocysteine + Phosphatidylcholine (R01320, EC 2.1.1.71). Catalysed by phosphatidylethanolamine/phosphatidyl-N-methylethanolamine N-methyltransferase: BTN_87.

Phosphatidylethanolamine (PE) biosynthesis, PA => PS => PE (module M00093, complete in this genome)
1) Phosphatidate => CDP-diacylglycerol. CTP + Phosphatidate <=> Diphosphate + CDP-diacylglycerol (R01799, EC 2.7.7.41). Catalysed by phosphatidate cytidylyltransferase: BTN_3051.
2) CDP-diacylglycerol => Phosphatidylserine. CDP-diacylglycerol + L-Serine <=> CMP + Phosphatidylserine (R01800, EC 2.7.8.8). Catalysed by CDP-diacylglycerol---serine O-phosphatidyltransferase: pssA (BTN_2061).
3) Phosphatidylserine => Phosphatidylethanolamine. Phosphatidylserine <=> Phosphatidylethanolamine + CO2 (R02055, EC 4.1.1.65). Catalysed by phosphatidylserine decarboxylase: BTN_2060.

Further reactions
  1,2-Diacyl-sn-glycerol => Phosphatidate. ATP + 1,2-Diacyl-sn-glycerol <=> ADP + Phosphatidate (R02240, EC 2.7.1.107). Catalysed by diacylglycerol kinase (ATP): BTN_2050.
  Phosphatidylcholine => Choline phosphate + 1,2-Diacyl-sn-glycerol. Phosphatidylcholine + H2O <=> 1,2-Diacyl-sn-glycerol + Choline phosphate (R01312, EC 3.1.4.3). Catalysed by phospholipase C: BTN_1330, BTN_3322, BTN_3823, BTN_4050, BTN_4865.
  sn-Glycero-3-phosphocholine => sn-Glycerol 3-phosphate + Choline. sn-Glycero-3-phosphocholine + H2O <=> Choline + sn-Glycerol 3-phosphate (R01030, EC 3.1.4.46). Catalysed by glycerophosphoryl diester phosphodiesterase: BTN_271, ugpQ (BTN_721).
  sn-Glycerol 3-phosphate <=> Glycerone phosphate. sn-Glycerol 3-phosphate + NAD+ <=> Glycerone phosphate + NADH + H+ (R00842, EC 1.1.1.94). Catalysed by glycerol-3-phosphate dehydrogenase (NAD(P)+): BTN_1432.
  1-Acyl-sn-glycerol 3-phosphate => Phosphatidate. Phosphatidate + CoA <=> 1-Acyl-sn-glycerol 3-phosphate + Acyl-CoA (R02241, EC 2.3.1.51). Catalysed by 1-acyl-sn-glycerol-3-phosphate acyltransferase: BTN_1594, BTN_247.
  sn-Glycerol 3-phosphate <=> Glycerone phosphate. sn-Glycerol 3-phosphate + NADP+ <=> Glycerone phosphate + NADPH + H+ (R00844, EC 1.1.1.94). Catalysed by glycerol-3-phosphate dehydrogenase (NAD(P)+): BTN_1432.
  sn-Glycerol 3-phosphate <=> Glycerone phosphate. sn-Glycerol 3-phosphate + FAD <=> Glycerone phosphate + FADH2 (R00848, EC 1.1.5.3). Catalysed by glycerol-3-phosphate dehydrogenase: BTN_1611.
  sn-Glycerol 3-phosphate => 1-Acyl-sn-glycerol 3-phosphate. Acyl phosphate + sn-Glycerol 3-phosphate <=> 1-Acyl-sn-glycerol 3-phosphate + Orthophosphate (R12241, EC 2.3.1.275). Catalysed by acyl phosphate:glycerol-3-phosphate acyltransferase: plsY (BTN_1737).
  Phosphatidylethanolamine => Ethanolamine phosphate + 1,2-Diacyl-sn-glycerol. Phosphatidylethanolamine + H2O <=> 1,2-Diacyl-sn-glycerol + Ethanolamine phosphate (R02052, EC 3.1.4.3). Catalysed by phospholipase C: BTN_1330, BTN_3322, BTN_3823, BTN_4050, BTN_4865.
  Ethanolamine <=> Acetaldehyde. Ethanolamine <=> Acetaldehyde + Ammonia (R00749, EC 4.3.1.7). Catalysed by ethanolamine ammonia-lyase large subunit: BTN_965; ethanolamine ammonia-lyase small subunit: BTN_964.
  sn-Glycero-3-phosphoethanolamine => Ethanolamine + sn-Glycerol 3-phosphate. sn-Glycero-3-phosphoethanolamine + H2O <=> Ethanolamine + sn-Glycerol 3-phosphate (R01470, EC 3.1.4.46). Catalysed by glycerophosphoryl diester phosphodiesterase: BTN_271, ugpQ.
  CDP-diacylglycerol => Phosphatidylglycerophosphate. CDP-diacylglycerol + sn-Glycerol 3-phosphate <=> CMP + Phosphatidylglycerophosphate (R01801, EC 2.7.8.5). Catalysed by CDP-diacylglycerol---glycerol-3-phosphate 3-phosphatidyltransferase: pgsA (BTN_3344).
  Phosphatidylglycerophosphate => Phosphatidylglycerol. Phosphatidylglycerophosphate + H2O <=> Phosphatidylglycerol + Orthophosphate (R02029, EC 3.1.3.27). Catalysed by phosphatidylglycerophosphatase A: BTN_507.
  Phosphatidylglycerol => 1,2-Diacyl-sn-glycerol + 1,2-Diacyl-sn-glycerol. Phosphatidylglycerol + H2O <=> 1,2-Diacyl-sn-glycerol + sn-Glycerol 3-phosphate (R02027, EC 3.1.4.3). Catalysed by phospholipase C: BTN_1330, BTN_3322, BTN_3823, BTN_4050, BTN_4865.
  Phosphatidylglycerol => Cardiolipin. 2 Phosphatidylglycerol <=> Cardiolipin + Glycerol (R07390, EC 2.7.8.-). Catalysed by cardiolipin synthase A/B: BTN_1575, cls (BTN_3071).
  Phosphatidylglycerol => Cardiolipin. Phosphatidylglycerol + Phosphatidylethanolamine <=> Cardiolipin + Ethanolamine (R11062, EC 2.7.8.-). Catalysed by cardiolipin synthase C: BTN_5273.

Modules complete in this genome
  Phosphatidylcholine (PC) biosynthesis, PE => PC (M00091)
  Phosphatidylethanolamine (PE) biosynthesis, PA => PS => PE (M00093)
